Epx
Organism: Mus musculus (translated from human by orthology)
Evidence: text mining, prediction, high-throughput screens or automatic expansion of pathway diagrams; not curated as such by hand
Identifier: P49290
Protein name: Eosinophil peroxidase

Text-mined or predicted regulation:
1. Transcription factors without a cited paper, each regulates transcription of Epx: Hif1a, Nfkb1, Smad3, Smad4 [RegNetwork, TRED, DoRothEA confidence D]; Sox2, Stat1 [PAZAR, DoRothEA confidence D]